Teichoic acid biosynthesis - Thalassolituus oleivorans MIL-1
KEGG pathway tol00552
Organism: Thalassolituus oleivorans MIL-1 (Prokaryotes > Bacteria > other Gammaproteobacteria > Thalassolituus)
The steps and any description are KEGG's general ones. This genome's genes are matched to them by orthology.
Class: Metabolism > Glycan biosynthesis and metabolism

[Reactions]
  di-trans,poly-cis-Undecaprenyl diphosphate => di-trans,poly-cis-Undecaprenyl phosphate. di-trans,poly-cis-Undecaprenyl diphosphate + H2O <=> di-trans,poly-cis-Undecaprenyl phosphate + Orthophosphate (R05627, EC 3.6.1.27). Catalysed by undecaprenyl-diphosphatase: TOL_0937; undecaprenyl-diphosphatase: TOL_2935.
  UDP-N-acetyl-alpha-D-glucosamine => UDP-2-acetamido-4-dehydro-2,6-dideoxyglucose. UDP-N-acetyl-alpha-D-glucosamine <=> UDP-2-acetamido-4-dehydro-2,6-dideoxyglucose + H2O (R10266, EC 4.2.1.135). Catalysed by UDP-N-acetylglucosamine 4,6-dehydratase: TOL_2266.
